1,4-dihydroxy-2-naphthoate biosynthesis in Epilithonimonas hominis

Class: Quinol/quinone metabolism. Proteins placed by automatic annotation (unreviewed entries).

Sub-pathway: 1,4-dihydroxy-2-naphthoate from chorismate
Step 2 of 7: 2-succinyl-5-enolpyruvyl-6-hydroxy-3-cyclohexene-1-carboxylic-acid synthase (EC 2.2.1.9). Genes: menD (SAMN05421793_12321, A0A1H6KAS0)
  isochorismate + 2-oxoglutarate + H(+) = 5-enolpyruvoyl-6-hydroxy-2-succinyl-cyclohex-3-ene-1-carboxylate + CO2 [RHEA:25593]
Step 6 of 7: 1,4-dihydroxy-2-naphthoyl-CoA synthase (EC 4.1.3.36). Genes: menB (SAMN05421793_11323, A0A1H6J7E8)
  2-succinylbenzoyl-CoA + H(+) = 1,4-dihydroxy-2-naphthoyl-CoA + H2O [RHEA:26562]
